ABC transporters - Microbacterium triticisoli
KEGG pathway mimz02010
Organism: Microbacterium triticisoli (Prokaryotes > Bacteria > Actinomycetota > Microbacterium)
Genes are placed on KEGG's reference pathway by orthology. The organism may not use every step.
Only part of this genome's gene assignments is listed here.
Class: Environmental Information Processing > Membrane transport

## Interactions and regulation (reference wiring, genes placed by orthology)
* Orthophosphate is linked to pstC (relation type not given).
* Orthophosphoric monoester is linked to phnD (relation type not given).
* Maltose/Maltodextrin is linked to ugpC (relation type not given).
* Galactose oligosaccharide/Cyclomaltodextrin/Maltodextrin is linked to ugpC (relation type not given).
* Melibiose/Raffinose/Isomaltotriose is linked to the complex of ugpC + OED01_13435 [msmF] + OED01_13175 [msmE] (relation type not given).
* Mannitol/D-Sorbitol is linked to ugpC (relation type not given).
* Sucrose/Maltose/alpha,alpha-Trehalose is linked to ugpC (relation type not given).
* Aldotetraouronic acid is linked to OED01_01270 [lplB]/OED01_12250 [lplB] (relation type not given).
* N-Acetyl-D-glucosamine is linked to ngcE (relation type not given).
* Cellobiose is linked to the complex of ugpC + OED01_15730 [cebG] + OED01_14410 [cebF] (relation type not given).
* alpha-1,5-L-Arabinobiose/alpha-1,5-L-Arabinotriose/alpha-1,5-L-Arabinotetraose is linked to ugpC (relation type not given).
* Chitobiose is linked to ugpC (relation type not given).
* D-Glucose/D-Mannose is linked to ugpC (relation type not given).
* AI-2/D-Ribose/D-Xylose is linked to the complex of OED01_14310 [rbsC] + OED01_14320 [rbsB] (relation type not given).
* Biotin is linked to OED01_08665 [bioM] (relation type not given).

## Genes
* pstC (OED01_04120): phosphate transport system permease protein [K02037]
* phnD (OED01_02885): phosphonate transport system substrate-binding protein [K02044]
* phnD (OED01_15300): phosphonate transport system substrate-binding protein [K02044]
* ftsX (OED01_10520): cell division transport system permease protein [K09811]
* ftsE (OED01_10525): cell division transport system ATP-binding protein [K09812]
* ugpC (OED01_04220): multiple sugar transport system ATP-binding protein [K10112; EC 7.5.2.-]
* OED01_13175: extracellular solute-binding protein [K10117]
* OED01_13435: sugar ABC transporter permease [K10118]
* ngcE (OED01_15350): N-acetylglucosamine transport system substrate-binding protein [K10200]
* OED01_14410: sugar ABC transporter permease [K10241]
* OED01_15730: carbohydrate ABC transporter permease [K10242]
* OED01_14320: substrate-binding domain-containing protein [K10439]
* OED01_14310: ABC transporter permease [K10440]
* chvE (OED01_11090): putative multiple sugar transport system substrate-binding protein [K10546]
* chvE (OED01_11120): putative multiple sugar transport system substrate-binding protein [K10546]
* gguB (OED01_11095): putative multiple sugar transport system permease protein [K10547]
* gguB (OED01_11130): putative multiple sugar transport system permease protein [K10547]
* gguA (OED01_11100): putative multiple sugar transport system ATP-binding protein [K10548; EC 7.5.2.-]
* gguA (OED01_11115): putative multiple sugar transport system ATP-binding protein [K10548; EC 7.5.2.-]
* gguA (OED01_11125): putative multiple sugar transport system ATP-binding protein [K10548; EC 7.5.2.-]
* cydC (OED01_04515): ATP-binding cassette, subfamily C, bacterial CydCD [K16014]
* OED01_08665: energy-coupling factor ABC transporter ATP-binding protein [K16784; EC 7.6.2.-]
* OED01_01270: ABC transporter permease subunit [K17319]
* OED01_12250: ABC transporter permease subunit [K17319]
* OED01_01410: ABC transporter ATP-binding protein/permease [K18888]
